# One carbon pool by folate - Neisseria sicca
KEGG pathway nsc00670
Organism: Neisseria sicca (Prokaryotes > Bacteria > Betaproteobacteria > Neisseria)
Projected from a reference pathway through KEGG orthologs, so not all of it need apply to this organism.
Class: Metabolism > Metabolism of cofactors and vitamins

## C1-unit interconversion, prokaryotes (module M00140, complete in this genome)
Step 1: Tetrahydrofolate <=> 5,10-Methylenetetrahydrofolate. 5,10-Methylenetetrahydrofolate + Glycine + H2O <=> Tetrahydrofolate + L-Serine (R00945, EC 2.1.2.1). Catalysed by glycine hydroxymethyltransferase: J7445_02605.
Step 2: 5,10-Methylenetetrahydrofolate <=> 5,10-Methenyltetrahydrofolate. 5,10-Methylenetetrahydrofolate + NADP+ <=> 5,10-Methenyltetrahydrofolate + NADPH (R01220, EC 1.5.1.5). Catalysed by methylenetetrahydrofolate dehydrogenase (NADP+) / methenyltetrahydrofolate cyclohydrolase: folD (J7445_11855).
Step 3: 5,10-Methenyltetrahydrofolate <=> 10-Formyltetrahydrofolate. 5,10-Methenyltetrahydrofolate + H2O <=> 10-Formyltetrahydrofolate + H+ (R01655, EC 3.5.4.9). Catalysed by methylenetetrahydrofolate dehydrogenase (NADP+) / methenyltetrahydrofolate cyclohydrolase: folD.
Step 4: 10-Formyltetrahydrofolate <=> Tetrahydrofolate. Tetrahydrofolate + Formate + ATP <=> ADP + Orthophosphate + 10-Formyltetrahydrofolate (R00943, EC 6.3.4.3). Catalysed by formate--tetrahydrofolate ligase: J7445_00725.

## Further reactions
- L-Methionine => S-Adenosyl-L-methionine. Orthophosphate + Diphosphate + S-Adenosyl-L-methionine <=> ATP + L-Methionine + H2O (R00177, EC 2.5.1.6). Catalysed by S-adenosylmethionine synthetase: metK (J7445_08135).
- Tetrahydrofolate <=> 5,10-Methylenetetrahydrofolate. [Protein]-S8-aminomethyldihydrolipoyllysine + Tetrahydrofolate <=> Dihydrolipoylprotein + 5,10-Methylenetetrahydrofolate + Ammonia (R04125, EC 2.1.2.10). Catalysed by glycine cleavage system T protein (aminomethyltransferase): gcvT (J7445_01200).
- 5,10-Methylenetetrahydrofolate <=> Dihydrofolate. dUMP + 5,10-Methylenetetrahydrofolate <=> Dihydrofolate + dTMP (R02101, EC 2.1.1.45). Catalysed by thymidylate synthase: J7445_07665.
- Dihydrofolate <=> Tetrahydrofolate. Tetrahydrofolate + NAD+ <=> Dihydrofolate + NADH + H+ (R00936, EC 1.5.1.3). Catalysed by dihydrofolate reductase: J7445_10630.
- Dihydrofolate <=> Tetrahydrofolate. Tetrahydrofolate + NADP+ <=> Dihydrofolate + NADPH + H+ (R00939, EC 1.5.1.3). Catalysed by dihydrofolate reductase: J7445_10630.
- 5,10-Methylenetetrahydrofolate => 5-Methyltetrahydrofolate. 5-Methyltetrahydrofolate + NAD+ <=> 5,10-Methylenetetrahydrofolate + NADH + H+ (R07168, EC 1.5.1.54). Catalysed by methylenetetrahydrofolate reductase (NADH): metF (J7445_04670).
- 5,10-Methenyltetrahydrofolate => Folinic acid. Folinic acid <=> 5,10-Methenyltetrahydrofolate + H2O (R02300, EC 2.1.2.10). Catalysed by glycine cleavage system T protein (aminomethyltransferase): gcvT.
- Folinic acid => 5,10-Methenyltetrahydrofolate. ATP + Folinic acid + H+ <=> ADP + Orthophosphate + 5,10-Methenyltetrahydrofolate (R02301, EC 6.3.3.2). Catalysed by 5-formyltetrahydrofolate cyclo-ligase: J7445_11140.
- 5,10-Methenyltetrahydrofolate => Tetrahydrofolate. 5'-Phosphoribosylglycinamide + 5,10-Methenyltetrahydrofolate + H2O <=> 5'-Phosphoribosyl-N-formylglycinamide + Tetrahydrofolate (R04326, EC 2.1.2.2). Catalysed by phosphoribosylglycinamide formyltransferase 1: J7445_02785.
- 10-Formyltetrahydrofolate <=> Tetrahydrofolate. 10-Formyltetrahydrofolate + 5'-Phosphoribosylglycinamide <=> Tetrahydrofolate + 5'-Phosphoribosyl-N-formylglycinamide (R04325, EC 2.1.2.2). Catalysed by phosphoribosylglycinamide formyltransferase 1: J7445_02785.
- 10-Formyltetrahydrofolate <=> Tetrahydrofolate. 10-Formyltetrahydrofolate + 1-(5'-Phosphoribosyl)-5-amino-4-imidazolecarboxamide <=> Tetrahydrofolate + 1-(5'-Phosphoribosyl)-5-formamido-4-imidazolecarboxamide (R04560, EC 2.1.2.3). Catalysed by phosphoribosylaminoimidazolecarboxamide formyltransferase / IMP cyclohydrolase: purH (J7445_00080).
- Folate => Tetrahydrofolate. Tetrahydrofolate + 2 NAD+ <=> Folate + 2 NADH + 2 H+ (R00937, EC 1.5.1.3). Catalysed by dihydrofolate reductase: J7445_10630.
- Folate => Tetrahydrofolate. Tetrahydrofolate + 2 NADP+ <=> Folate + 2 NADPH + 2 H+ (R00940, EC 1.5.1.3). Catalysed by dihydrofolate reductase: J7445_10630.
- Folate <=> Dihydrofolate. Dihydrofolate + NAD+ <=> Folate + NADH + H+ (R02235, EC 1.5.1.3). Catalysed by dihydrofolate reductase: J7445_10630.
- Folate <=> Dihydrofolate. Dihydrofolate + NADP+ <=> Folate + NADPH + H+ (R02236, EC 1.5.1.3). Catalysed by dihydrofolate reductase: J7445_10630.

## Other genes on the map
- gcvP (J7445_01225): aminomethyl-transferring glycine dehydrogenase [K00281; EC 1.4.4.2]
- lpdA (J7445_02005): dihydrolipoyl dehydrogenase [K00382; EC 1.8.1.4]
- lpdA (J7445_04555): dihydrolipoyl dehydrogenase [K00382; EC 1.8.1.4]
- J7445_07435: dihydrolipoyl dehydrogenase [K00382; EC 1.8.1.4]
- gcvH (J7445_01205): glycine cleavage system H protein [K02437]

## Modules complete in this genome
- Tetrahydrofolate biosynthesis, GTP => THF (M00126)
- C1-unit interconversion, prokaryotes (M00140)
- Glycine cleavage system (M00621)
